MapMan bin: Phytohormone action > ethylene > perception and signal transduction > EIN3-substrate-adaptor of SCF ubiquitin protein ligase complex (EBF)
Species: Brassica oleracea
Database: MapMan bin assignment (PLAZA 5.0)
Identifier: 11.5.2.9
Parent bin: Phytohormone action > ethylene > perception and signal transduction

Genes assigned to this bin (2):
- BolC4t27072H
- BolC9t53606H
